Prephenate biosynthesis in Halopseudomonas phragmitis

Class: Metabolic intermediate biosynthesis. Proteins placed by automatic annotation (unreviewed entries).

Sub-pathway: prephenate from chorismate
Step 1 of 1: chorismate mutase (EC 5.4.99.5); prephenate dehydratase (EC 4.2.1.51). Genes: BVH74_10785 (A0A1V0B5L3)
  chorismate = prephenate [RHEA:13897]
  prephenate + H(+) = 3-phenylpyruvate + CO2 + H2O [RHEA:21648]
